Glycolysis in Streptomyces chattanoogensis

Class: Carbohydrate degradation. Proteins placed by automatic annotation (unreviewed entries).

Sub-pathway: D-glyceraldehyde 3-phosphate and glycerone phosphate from D-glucose
Step 2 of 4: glucose-6-phosphate isomerase (EC 5.3.1.9). Genes: pgi (ADL29_31705, A0A0N0GWD0)
  alpha-D-glucose 6-phosphate = beta-D-fructose 6-phosphate [RHEA:11816]
Step 3 of 4: diphosphate--fructose-6-phosphate 1-phosphotransferase (EC 2.7.1.90). Genes: pfp (ADL29_23135, A0A0N0GYA8)
  beta-D-fructose 6-phosphate + diphosphate = beta-D-fructose 1,6-bisphosphate + phosphate + H(+) [RHEA:13613]
Step 3 of 4: 6-phosphofructokinase (EC 2.7.1.11). Genes: pfkA (ADL29_29745, A0A0N0GX84), pfkA (ADL29_02325, A0A0N0H4D2)
  beta-D-fructose 6-phosphate + ATP = beta-D-fructose 1,6-bisphosphate + ADP + H(+) [RHEA:16109]
Step 4 of 4: fructose-bisphosphate aldolase (EC 4.1.2.13). Genes: ADL29_16920 (A0A0N0XX23)
  beta-D-fructose 1,6-bisphosphate = D-glyceraldehyde 3-phosphate + dihydroxyacetone phosphate [RHEA:14729]

Sub-pathway: D-glyceraldehyde 3-phosphate from glycerone phosphate
Step 1 of 1: triose-phosphate isomerase (EC 5.3.1.1). Genes: tpiA (ADL29_31720, A0A0N0GWC6)
  D-glyceraldehyde 3-phosphate = dihydroxyacetone phosphate [RHEA:18585]

Sub-pathway: pyruvate from D-glyceraldehyde 3-phosphate
Step 2 of 5: phosphoglycerate kinase (EC 2.7.2.3). Genes: pgk (ADL29_31725, A0A0N0GWS2)
  (2R)-3-phosphoglycerate + ATP = (2R)-3-phospho-glyceroyl phosphate + ADP [RHEA:14801]
Step 3 of 5: phosphoglycerate mutase (2,3-diphosphoglycerate-dependent) (EC 5.4.2.11); phosphoglycerate mutase (2,3-diphosphoglycerate-independent) (EC 5.4.2.12). Genes: gpmA (ADL29_05085, A0A0N0H3V7)
  (2R)-2-phosphoglycerate = (2R)-3-phosphoglycerate [RHEA:15901]
Step 4 of 5: phosphopyruvate hydratase (EC 4.2.1.11). Genes: eno (ADL29_14945, A0A0N0XY16), eno (ADL29_03620, A0A0N0XZG7)
  (2R)-2-phosphoglycerate = phosphoenolpyruvate + H2O [RHEA:10164]
Step 5 of 5: pyruvate kinase (EC 2.7.1.40). Genes: ADL29_02310 (A0A0N0H4D7), ADL29_34150 (A0A0N1JW41)
  pyruvate + ATP = phosphoenolpyruvate + ADP + H(+) [RHEA:18157]
